Pathway: Phenylalanine metabolism - Muscardinus avellanarius (hazel dormouse)
KEGG pathway mave00360
Organism: Muscardinus avellanarius (hazel dormouse)
The steps and any description are KEGG's general ones. This genome's genes are matched to them by orthology.
Only part of this genome's gene assignments is listed here.
Class: Metabolism > Amino acid metabolism

Reactions:
* Phenylpyruvate <=> L-Phenylalanine. L-Phenylalanine + 2-Oxoglutarate <=> Phenylpyruvate + L-Glutamate (R00694, EC 2.6.1.1, 2.6.1.5). Catalysed by tyrosine aminotransferase: TAT (308269262); aspartate aminotransferase, mitochondrial: GOT2 (308269267).
* Phenylpyruvate <=> 2-Hydroxy-3-phenylpropenoate (R01378, EC 5.3.2.1). Catalysed by phenylpyruvate tautomerase: MIF (308277897).
* Phenethylamine <=> Phenylacetaldehyde. Phenethylamine + Oxygen + H2O <=> Phenylacetaldehyde + Ammonia + Hydrogen peroxide (R02613, EC 1.4.3.21). Catalysed by primary-amine oxidase: AOC2 (308274699), AOC3 (308275721).
